A KEGG organism pathway
Organism: Pygoscelis adeliae (Adelie penguin) (Eukaryotes > Animals > Birds > other Neoaves)
Derived from the reference map by orthology, which does not show that the pathway is active here.
Only part of this genome's gene assignments is listed here.

Genes:
  TYRO3 (103912813): LOW QUALITY PROTEIN: tyrosine-protein kinase receptor TYRO3 [K05116; EC 2.7.10.1]
  103922986: hepatic lectin-like [K06563]
  PHB1 (103915203): prohibitin 1 [K17080]
  MXRA8 (103917944): matrix-remodeling-associated protein 8 [K24402]

This pathway is Virion - Flavivirus and Alphavirus - Pygoscelis adeliae (Adelie penguin).
KEGG pathway padl03264
Class: Genetic Information Processing > Information processing in viruses
